Pathway: Monobactam biosynthesis - Chryseobacterium indoltheticum
KEGG pathway cil00261
Organism: Chryseobacterium indoltheticum (Prokaryotes > Bacteria > Bacteroidota > Chryseobacterium)
The steps and any description are KEGG's general ones. This genome's genes are matched to them by orthology.
Class: Metabolism > Biosynthesis of other secondary metabolites

[Reactions]
* L-Aspartate => 4-Phospho-L-aspartate. ATP + L-Aspartate <=> ADP + 4-Phospho-L-aspartate (R00480, EC 2.7.2.4). Catalysed by aspartate kinase: EG358_06160; bifunctional aspartokinase / homoserine dehydrogenase 1: EG358_03795.
* Sulfate => Adenylyl sulfate. ATP + Sulfate <=> Diphosphate + Adenylyl sulfate (R00529, EC 2.7.7.4). Catalysed by sulfate adenylyltransferase subunit 1: EG358_09275; sulfate adenylyltransferase subunit 2: cysD (EG358_09270).
* Pyruvate + L-Aspartate 4-semialdehyde => (2S,4S)-4-Hydroxy-2,3,4,5-tetrahydrodipicolinate. L-Aspartate 4-semialdehyde + Pyruvate <=> (2S,4S)-4-Hydroxy-2,3,4,5-tetrahydrodipicolinate + H2O (R10147, EC 4.3.3.7). Catalysed by 4-hydroxy-tetrahydrodipicolinate synthase: EG358_05505.
* (2S,4S)-4-Hydroxy-2,3,4,5-tetrahydrodipicolinate => 2,3,4,5-Tetrahydrodipicolinate. 2,3,4,5-Tetrahydrodipicolinate + NAD+ + H2O <=> (2S,4S)-4-Hydroxy-2,3,4,5-tetrahydrodipicolinate + NADH + H+ (R04198, EC 1.17.1.8). Catalysed by 4-hydroxy-tetrahydrodipicolinate reductase: EG358_12880, dapB (EG358_17005).
* (2S,4S)-4-Hydroxy-2,3,4,5-tetrahydrodipicolinate => 2,3,4,5-Tetrahydrodipicolinate. 2,3,4,5-Tetrahydrodipicolinate + NADP+ + H2O <=> (2S,4S)-4-Hydroxy-2,3,4,5-tetrahydrodipicolinate + NADPH + H+ (R04199, EC 1.17.1.8). Catalysed by 4-hydroxy-tetrahydrodipicolinate reductase: EG358_12880, dapB.

[Other genes on the map]
* EG358_02860: aspartate-semialdehyde dehydrogenase [K00133; EC 1.2.1.11]
